Organism: Streptomyces triticagri. Proteins placed by automatic annotation (unreviewed entries).

Sub-pathway: spermidine from putrescine
Step 1 of 1: spermidine synthase (EC 2.5.1.16). Genes: speE (DY218_31210, A0A372LWG7)
  S-adenosyl 3-(methylsulfanyl)propylamine + putrescine = S-methyl-5'-thioadenosine + spermidine + H(+) [RHEA:12721]

Pathway: spermidine biosynthesis (amine and polyamine biosynthesis) in Streptomyces triticagri.
